A KEGG organism pathway
Organism: Haloarcula salina MBLA0135
The steps and any description are KEGG's general ones. This genome's genes are matched to them by orthology.
Only part of this genome's gene assignments is listed here.

[Reactions]
  D-Glyceraldehyde 3-phosphate <=> Glycerone phosphate (R01015, EC 5.3.1.1). Catalysed by triosephosphate isomerase (TIM): tpiA (ACOZ4I_06435).

The pathway described above: Carbon fixation in photosynthetic organisms - Haloarcula salina MBLA0135
KEGG pathway hsaa00710
Class: Metabolism > Energy metabolism
